Organism: Cohnella herbarum. Proteins placed by automatic annotation (unreviewed entries).

Sub-pathway: NH(3) and pyruvate from L-alanine
Step 1 of 1: alanine dehydrogenase (EC 1.4.1.1). Genes: ald (HH215_03505, A0A7Z2ZJL8), ald (HH215_29490, A0A7Z2ZP85)
  L-alanine + NAD(+) + H2O = pyruvate + NH4(+) + NADH + H(+) [RHEA:18405]

Pathway: L-alanine degradation via dehydrogenase pathway (amino-acid degradation) in Cohnella herbarum.
